Pathway: Steroid biosynthesis - Schistosoma mansoni
KEGG pathway smm00100
Organism: Schistosoma mansoni (Eukaryotes > Animals > other Protostomes > Flatworms)
The steps and any description are KEGG's general ones. This genome's genes are matched to them by orthology.
Class: Metabolism > Lipid metabolism

[Reactions]
  4,4-Dimethyl-5alpha-cholesta-8,14,24-trien-3beta-ol => 14-Demethyllanosterol. 14-Demethyllanosterol + NADP+ <=> 4,4-Dimethyl-5alpha-cholesta-8,14,24-trien-3beta-ol + NADPH + H+ (R05639, EC 1.3.1.70). Catalysed by Delta14-sterol reductase (lamin-B receptor): Smp_124300.
  Cholesterol <=> Cholesterol ester. Acyl-CoA + Cholesterol <=> CoA + Cholesterol ester (R01461, EC 2.3.1.26). Catalysed by sterol O-acyltransferase: Smp_134390.
  Cholesterol ester => Cholesterol. Cholesterol ester + H2O <=> Cholesterol + Fatty acid (R01462, EC 3.1.1.13). Catalysed by lysosomal acid lipase/cholesteryl ester hydrolase: Smp_146180, Smp_011000.
